Murein Recycling in Monashia flava MUSC 78
Subsystem of EMBL GEMs Monashia flava MUSC 78, a genome-scale metabolic model of Monashia flava MUSC 78. It holds 16 reactions and 12 genes.
The model file names no subsystems; reactions are grouped by the subsystem or pathway that their identifiers have in BiGG, VMH, KEGG or MetaCyc, so a group may be only a fragment of its pathway.

1. D-alanine-D-alanine dipeptidase, EC 3.4.13.22
   D-Alanyl-D-alanine + H2O → 2 D-Alanine  (cytosol)
   Genes: WP_083707211.1

2. Murein D,D-endopeptidase (murein5px4p) (periplasm)
   H2O + Two disacharide linked murein units, pentapeptide crosslinked tetrapeptide (A2pm->D-ala) (middle of chain) → Two linked disacharide pentapeptide and tetrapeptide murein units (uncrosslinked, middle of chain)  (periplasm)
   Genes: WP_076260557.1 or WP_076264082.1

3. Murein D,D-endopeptidase (murein4px4px4p) (periplasm)
   H2O + Three disacharide linked murein units (tetrapeptide crosslinked tetrapeptide (A2pm->D-ala) & tetrapeptide corsslinked tetrapeptide (A2pm->D-ala)) (middle of chain) → Three disacharide linked murein units (tetrapeptide crosslinked tetrapeptide (A2pm->D-ala), one uncrosslinked tetrapaptide) (middle of chain)  (periplasm)
   Genes: WP_076260557.1 or WP_076264082.1

4. Murein lytic transglycosylase (murein4px4p4p) (periplasm)
   Three disacharide linked murein units (tetrapeptide crosslinked tetrapeptide (A2pm->D-ala), one uncrosslinked tetrapaptide) (middle of chain) → N-Acetyl-D-glucosamine(anhydrous)N-Acetylmuramyl-tetrapeptide + Two disacharide linked murein units, tetrapeptide corsslinked tetrapeptide (A2pm->D-ala) (middle of chain)  (periplasm)

5. N-Acetyl-D-glucosamine(anhydrous)N-Acetylmuramyl-tetrapeptide amidase (periplasm)
   N-Acetyl-D-glucosamine(anhydrous)N-Acetylmuramyl-tetrapeptide + H2O → L-alanine-D-glutamate-meso-2,6-diaminoheptanedioate-D-alanine + N-Acetyl-D-glucosamine(anhydrous)N-Acetylmuramic acid  (periplasm)
   Genes: WP_083707055.1

6. Tetrapeptide L,D-carboxypeptidase (periplasm)
   L-alanine-D-glutamate-meso-2,6-diaminoheptanedioate-D-alanine + H2O → L-alanine-D-glutamate-meso-2,6-diaminoheptanedioate + D-Alanine  (periplasm)

7. GlcNAc-anhMurNAc transport in via proton symport (periplasm)
   N-Acetyl-D-glucosamine(anhydrous)N-Acetylmuramic acid [periplasm] + H+ [periplasm] → N-Acetyl-D-glucosamine(anhydrous)N-Acetylmuramic acid [cytosol] + H+ [cytosol]

8. N-Acetyl-D-glucosamine(anhydrous)N-Acetylmuramyl beta -1,4-N-acetylglucosaminidase
   N-Acetyl-D-glucosamine(anhydrous)N-Acetylmuramic acid + H2O → N-Acetyl-D-glucosamine + 1,6-anhydrous-N-Acetylmuramate  (cytosol)
   Genes: WP_083706952.1 or WP_083707047.1 or WP_083707416.1

9. N-acetylglucosamine kinase, EC 2.7.1.59
   N-Acetyl-D-glucosamine + ATP → N-Acetyl-D-glucosamine 6-phosphate + ADP + H+  (cytosol)

10. 1,6-anhydrous-N-Acetylmuramate kinase
   1,6-anhydrous-N-Acetylmuramate + ATP + H2O → N-acetylmuramate 6-phosphate + ADP + H+  (cytosol)

11. N-Acetyl-D-glucosamine(anhydrous)N-Acetylmuramyl-tetrapeptide L,D-carboxypeptidase (periplasmic)
   N-Acetyl-D-glucosamine(anhydrous)N-Acetylmuramyl-tetrapeptide + H2O → D-Alanine + N-Acetyl-D-glucosamine(anhydrous)N-Acetylmuramyl-tripeptide  (periplasm)

12. N-Acetyl-D-glucosamine(anhydrous)N-Acetylmuramyl-tripeptide amidase (periplasm)
   N-Acetyl-D-glucosamine(anhydrous)N-Acetylmuramyl-tripeptide + H2O → L-alanine-D-glutamate-meso-2,6-diaminoheptanedioate + N-Acetyl-D-glucosamine(anhydrous)N-Acetylmuramic acid  (periplasm)
   Genes: WP_083707055.1

13. Murein D,D-endopeptidase (murein4px4p) (periplasm)
   H2O + Two disacharide linked murein units, tetrapeptide corsslinked tetrapeptide (A2pm->D-ala) (middle of chain) → Two linked disacharide tetrapeptide murein units (uncrosslinked, middle of chain)  (periplasm)
   Genes: WP_076260557.1 or WP_076264082.1

14. Murein lytic transglycosylase (murein4p4p) (periplasm)
   Two linked disacharide tetrapeptide murein units (uncrosslinked, middle of chain) → 2 N-Acetyl-D-glucosamine(anhydrous)N-Acetylmuramyl-tetrapeptide  (periplasm)

15. Murein L,D-endopeptidase (murein5px3p) (periplasm)
   H2O + Two disacharide linked murein units, pentapeptide corsslinked tripeptide (A2pm->A2pm) (middle of chain) → Two linked disacharide pentapeptide and tripeptide murein units (uncrosslinked, middle of chain)  (periplasm)
   Genes: WP_076258236.1 or WP_076258238.1 or WP_076259225.1 or WP_076261330.1 or WP_076261601.1

16. Murein lytic transglycosylase (murein4p3p) (periplasm)
   Two linked disacharide tetrapeptide and tripeptide murein units (uncrosslinked, middle of chain) → N-Acetyl-D-glucosamine(anhydrous)N-Acetylmuramyl-tripeptide + N-Acetyl-D-glucosamine(anhydrous)N-Acetylmuramyl-tetrapeptide  (periplasm)